Glycolysis in Sporanaerobacter acetigenes DSM 13106

Class: Carbohydrate degradation. Proteins placed by automatic annotation (unreviewed entries).

Sub-pathway: D-glyceraldehyde 3-phosphate and glycerone phosphate from D-glucose
Step 2 of 4: glucose-6-phosphate isomerase (EC 5.3.1.9). Genes: pgi (SAMN02745180_01994, A0A1M5Y588)
  alpha-D-glucose 6-phosphate = beta-D-fructose 6-phosphate [RHEA:11816]
Step 3 of 4: 6-phosphofructokinase (EC 2.7.1.11). Genes: pfkA (SAMN02745180_00359, A0A1M5T374), pfkA (SAMN02745180_02669, A0A1M5Z2Q3)
  beta-D-fructose 6-phosphate + ATP = beta-D-fructose 1,6-bisphosphate + ADP + H(+) [RHEA:16109]

Sub-pathway: D-glyceraldehyde 3-phosphate from glycerone phosphate
Step 1 of 1: triose-phosphate isomerase (EC 5.3.1.1). Genes: tpiA (SAMN02745180_01453, A0A1M5X431)
  D-glyceraldehyde 3-phosphate = dihydroxyacetone phosphate [RHEA:18585]

Sub-pathway: pyruvate from D-glyceraldehyde 3-phosphate
Step 2 of 5: phosphoglycerate kinase (EC 2.7.2.3). Genes: pgk (SAMN02745180_01454, A0A1M5X3C2)
  (2R)-3-phosphoglycerate + ATP = (2R)-3-phospho-glyceroyl phosphate + ADP [RHEA:14801]
Step 3 of 5: phosphoglycerate mutase (2,3-diphosphoglycerate-dependent) (EC 5.4.2.11); phosphoglycerate mutase (2,3-diphosphoglycerate-independent) (EC 5.4.2.12). Genes: gpmI (SAMN02745180_01452, A0A1M5X346)
  (2R)-2-phosphoglycerate = (2R)-3-phosphoglycerate [RHEA:15901]
Step 4 of 5: phosphopyruvate hydratase (EC 4.2.1.11). Genes: eno (SAMN02745180_01451, A0A1M5X342)
  (2R)-2-phosphoglycerate = phosphoenolpyruvate + H2O [RHEA:10164]
Step 5 of 5: pyruvate kinase (EC 2.7.1.40). Genes: SAMN02745180_00358 (A0A1M5T2Y1), SAMN02745180_02670 (A0A1M5Z2R0)
  pyruvate + ATP = phosphoenolpyruvate + ADP + H(+) [RHEA:18157]
